# Thiamine metabolism - Serratia nevei
KEGG pathway snev00730
Organism: Serratia nevei (Prokaryotes > Bacteria > Enterobacteria > Serratia)
The steps and any description are KEGG's general ones. This genome's genes are matched to them by orthology.
Class: Metabolism > Metabolism of cofactors and vitamins

[Thiamine biosynthesis, prokaryotes, AIR (+ DXP/tyrosine) => TMP/TPP (module M00127, complete in this genome)]
(1) Sulfur-carrier protein => Adenylyl-[sulfur-carrier protein]. Sulfur-carrier protein + ATP <=> Adenylyl-[sulfur-carrier protein] + Diphosphate (R07459, EC 2.7.7.73). Catalysed by sulfur carrier protein ThiS adenylyltransferase: OI978_05115.
(2) Adenylyl-[sulfur-carrier protein] => Thiocarboxy-[sulfur-carrier protein]. [Enzyme]-S-sulfanylcysteine + Adenylyl-[sulfur-carrier protein] + Reduced acceptor <=> AMP + Thiocarboxy-[sulfur-carrier protein] + [Enzyme]-cysteine + Acceptor (R07461, EC 2.8.1.4). Catalysed by tRNA uracil 4-sulfurtransferase: thiI (OI978_01600).
(3) New starting compound: L-Tyrosine => Iminoglycine. L-Tyrosine + S-Adenosyl-L-methionine + Reduced acceptor <=> Iminoglycine + 4-Cresol + 5'-Deoxyadenosine + L-Methionine + Acceptor (R10246, EC 4.1.99.19). Catalysed by 2-iminoacetate synthase: thiH (OI978_05130).
(4) 1-Deoxy-D-xylulose 5-phosphate + Iminoglycine + Thiocarboxy-[sulfur-carrier protein] => 2-[(2R,5Z)-2-Carboxy-4-methylthiazol-5(2H)-ylidene]ethyl phosphate. 1-Deoxy-D-xylulose 5-phosphate + Iminoglycine + Thiocarboxy-[sulfur-carrier protein] <=> 2-[(2R,5Z)-2-Carboxy-4-methylthiazol-5(2H)-ylidene]ethyl phosphate + Sulfur-carrier protein + 2 H2O (R10247, EC 2.8.1.10). Catalysed by thiazole synthase: OI978_05125.
(5) 2-[(2R,5Z)-2-Carboxy-4-methylthiazol-5(2H)-ylidene]ethyl phosphate => 2-(2-Carboxy-4-methylthiazol-5-yl)ethyl phosphate. Reaction R09977. No gene is listed for this step.
(6) New starting compound: Aminoimidazole ribotide => 4-Amino-2-methyl-5-(phosphooxymethyl)pyrimidine. Aminoimidazole ribotide + S-Adenosyl-L-methionine <=> 4-Amino-2-methyl-5-(phosphooxymethyl)pyrimidine + 5'-Deoxyadenosine + L-Methionine + Formate + CO (R03472, EC 4.1.99.17). Catalysed by phosphomethylpyrimidine synthase: thiC (OI978_05105).
(7) 4-Amino-2-methyl-5-(phosphooxymethyl)pyrimidine => 4-Amino-5-hydroxymethyl-2-methylpyrimidine diphosphate. ATP + 4-Amino-2-methyl-5-(phosphooxymethyl)pyrimidine <=> ADP + 4-Amino-5-hydroxymethyl-2-methylpyrimidine diphosphate (R04509, EC 2.7.4.7). Catalysed by hydroxymethylpyrimidine/phosphomethylpyrimidine kinase: thiD (OI978_14010).
(8) 4-Amino-5-hydroxymethyl-2-methylpyrimidine diphosphate + 2-(2-Carboxy-4-methylthiazol-5-yl)ethyl phosphate => Thiamin monophosphate. 4-Amino-5-hydroxymethyl-2-methylpyrimidine diphosphate + 2-(2-Carboxy-4-methylthiazol-5-yl)ethyl phosphate <=> Thiamin monophosphate + Diphosphate + CO2 (R10712, EC 2.5.1.3). Catalysed by thiamine-phosphate pyrophosphorylase: thiE (OI978_05110).
(9) Thiamin monophosphate => Thiamin diphosphate. ATP + Thiamin monophosphate <=> ADP + Thiamin diphosphate (R00617, EC 2.7.4.16). Catalysed by thiamine-monophosphate kinase: thiL (OI978_01630).

[Thiamine salvage pathway, HMP/HET => TMP (module M00899, complete in this genome)]
(1) 5-(2-Hydroxyethyl)-4-methylthiazole => 4-Methyl-5-(2-phosphooxyethyl)thiazole. ATP + 5-(2-Hydroxyethyl)-4-methylthiazole <=> ADP + 4-Methyl-5-(2-phosphooxyethyl)thiazole (R04448, EC 2.7.1.50). Catalysed by hydroxyethylthiazole kinase: thiM (OI978_14005).
(2) New starting compound: 4-Amino-5-hydroxymethyl-2-methylpyrimidine => 4-Amino-2-methyl-5-(phosphooxymethyl)pyrimidine. ATP + 4-Amino-5-hydroxymethyl-2-methylpyrimidine <=> ADP + 4-Amino-2-methyl-5-(phosphooxymethyl)pyrimidine (R03471, EC 2.7.1.49). Catalysed by hydroxymethylpyrimidine/phosphomethylpyrimidine kinase: thiD.
(3) 4-Amino-2-methyl-5-(phosphooxymethyl)pyrimidine => 4-Amino-5-hydroxymethyl-2-methylpyrimidine diphosphate. Reaction R04509 (thiD), as in step 7 of module M00127.
(4) 4-Amino-5-hydroxymethyl-2-methylpyrimidine diphosphate + 4-Methyl-5-(2-phosphooxyethyl)thiazole => Thiamin monophosphate. 4-Amino-5-hydroxymethyl-2-methylpyrimidine diphosphate + 4-Methyl-5-(2-phosphooxyethyl)thiazole <=> Diphosphate + Thiamin monophosphate (R03223, EC 2.5.1.3). Catalysed by thiamine-phosphate pyrophosphorylase: thiE.

[Further reactions]
- Thiamin monophosphate => Thiamine. Thiamin monophosphate + H2O <=> Thiamine + Orthophosphate (R02135, EC 3.1.3.1, 3.1.3.100). Catalysed by alkaline phosphatase: OI978_09830, phoA (OI978_26200); ribosome biogenesis GTPase / thiamine phosphate phosphatase: rsgA (OI978_04810).
- Thiamin diphosphate => Thiamin monophosphate. Thiamin diphosphate + H2O <=> Thiamin monophosphate + Orthophosphate (R00615, EC 3.6.1.-). Catalysed by ribosome biogenesis GTPase / thiamine phosphate phosphatase: rsgA.
- Thiamin diphosphate => Thiamin triphosphate. Thiamin diphosphate + ADP <=> Thiamin triphosphate + AMP (R11319, EC 2.7.4.3). Catalysed by adenylate kinase: adk (OI978_01220).
- Thiamine => 4-Amino-5-hydroxymethyl-2-methylpyrimidine + 5-(2-Hydroxyethyl)-4-methylthiazole. Thiamine + H2O <=> 4-Amino-5-hydroxymethyl-2-methylpyrimidine + 5-(2-Hydroxyethyl)-4-methylthiazole + H+ (R02133, EC 3.5.99.2). Catalysed by thiaminase (transcriptional activator TenA): OI978_16590.
- Thiamine => Thiamin monophosphate. ATP + Thiamine <=> ADP + Thiamin monophosphate (R02134, EC 2.7.1.89). Catalysed by thiamine kinase: thiK (OI978_23595).
- 4-Amino-5-aminomethyl-2-methylpyrimidine => 4-Amino-5-hydroxymethyl-2-methylpyrimidine. 4-Amino-5-aminomethyl-2-methylpyrimidine + H2O <=> 4-Amino-5-hydroxymethyl-2-methylpyrimidine + Ammonia (R09993, EC 3.5.99.2). Catalysed by thiaminase (transcriptional activator TenA): OI978_16590.
- D-Glyceraldehyde 3-phosphate + Pyruvate => 1-Deoxy-D-xylulose 5-phosphate. Pyruvate + D-Glyceraldehyde 3-phosphate <=> 1-Deoxy-D-xylulose 5-phosphate + CO2 (R05636, EC 2.2.1.7). Catalysed by 1-deoxy-D-xylulose-5-phosphate synthase: dxs (OI978_01615).
- [Enzyme]-cysteine + L-Cysteine => [Enzyme]-S-sulfanylcysteine. [Enzyme]-cysteine + L-Cysteine <=> [Enzyme]-S-sulfanylcysteine + L-Alanine (R07460, EC 2.8.1.7). Catalysed by cysteine desulfurase: iscS (OI978_13520).

[Modules complete in this genome]
- Thiamine biosynthesis, prokaryotes, AIR (+ DXP/tyrosine) => TMP/TPP (M00127)
- Thiamine salvage pathway, HMP/HET => TMP (M00899)
